Organism: Brachypodium distachyon
Source: MapMan bin assignment (PLAZA 5.0)

Genes assigned to this bin (1):
- LOC100826220 (glucosidase 2 subunit beta)

MapMan bin: Protein modification > glycosylation > N-linked glycosylation > complex N-glycan maturation > class-II glucosidase II heterodimer > subunit beta
Identifier: 18.1.1.6.2.2
Parent bin: Protein modification > glycosylation > N-linked glycosylation > complex N-glycan maturation > class-II glucosidase II heterodimer
